One subsystem of EMBL GEMs Shimwellia blattae DSM 4481 NBRC 105725, a genome-scale metabolic model of Shimwellia blattae DSM 4481 NBRC 105725: 29 reactions and 33 genes.
The model file names no subsystems; reactions are grouped by the subsystem or pathway that their identifiers have in BiGG, VMH, KEGG or MetaCyc, so a group may be only a fragment of its pathway.

- N2-Acetyl-L-ornithine + H2O -> Acetate + Ornithine in the cytosol. Acetylornithine deacetylase (EC 3.5.1.16), encoded by WP_002439747.1 or WP_034920416.1.
- Carbamoyl phosphate + Ornithine <-> L-Citrulline + H+ + Phosphate in the cytosol. Ornithine carbamoyltransferase (EC 2.1.3.3), encoded by WP_002441754.1.
- L-Aspartate + ATP + L-Citrulline -> AMP + N(omega)-(L-Arginino)succinate + H+ + Diphosphate in the cytosol. Argininosuccinate synthase (EC 6.3.4.5), encoded by WP_002442706.1 or WP_014715750.1.
- N(omega)-(L-Arginino)succinate <-> L-Arginine + Fumarate in the cytosol. Argininosuccinate lyase (EC 4.3.2.1), encoded by WP_002442706.1 or WP_014715750.1.
- L-Arginine + H+ -> Agmatine + CO2 in the cytosol. Arginine decarboxylase (EC 4.1.1.19), encoded by WP_002440785.1 or WP_002443359.1.
- Agmatine + H2O -> Putrescine + Urea in the cytosol. Agmatinase (EC 3.5.3.11), encoded by WP_002443361.1.
- 2-Oxoglutarate + Putrescine -> 4-Aminobutanal + L-Glutamate in the cytosol. Putrescine Transaminase (EC 2.6.1.82), encoded by WP_002441874.1.
- 4-Aminobutanal + H2O + NAD+ -> 4-Aminobutanoate + 2 H+ + NADH in the cytosol. Aminobutyraldehyde dehydrogenase (EC 1.2.1.3), encoded by WP_002440878.1 or WP_002443389.1.
- 4-Aminobutanoate + 2-Oxoglutarate -> L-Glutamate + Succinic semialdehyde in the cytosol. 4-aminobutyrate transaminase (EC 2.6.1.19), encoded by WP_002442128.1 or WP_002442793.1.
- Acetyl-CoA + L-Glutamate -> N-Acetyl-L-glutamate + CoA + H+ in the cytosol. N-acetylglutamate synthase (EC 2.3.1.1), encoded by WP_002442355.1.
- N-Acetyl-L-glutamate + ATP -> N-Acetyl-L-glutamyl 5-phosphate + ADP in the cytosol. Acetylglutamate kinase (EC 2.7.2.8), encoded by WP_002442703.1.
- N-Acetyl-L-glutamate 5-semialdehyde + NADP+ + Phosphate <-> N-Acetyl-L-glutamyl 5-phosphate + H+ + NADPH in the cytosol. N-acetyl-g-glutamyl-phosphate reductase (EC 1.2.1.38), encoded by WP_002442701.1.
- N2-Acetyl-L-ornithine + 2-Oxoglutarate <-> N-Acetyl-L-glutamate 5-semialdehyde + L-Glutamate in the cytosol. Acetylornithine transaminase (EC 2.6.1.11), encoded by WP_002444841.1.
- N-Acetyl-L-glutamate 5-semialdehyde + H2O -> Acetate + L-Glutamate 5-semialdehyde in the cytosol. N-acetylornithine deacetylase, encoded by WP_002439747.1 or WP_034920416.1.
- L-Glutamate 5-semialdehyde -> 1-Pyrroline-5-carboxylate + H+ + H2O in the cytosol. L-glutamate 5-semialdehyde dehydratase (spontaneous), spontaneous (no gene).
- 1-Pyrroline-5-carboxylate + 2 H2O + NAD+ -> L-Glutamate + H+ + NADH in the cytosol. 1-pyrroline-5-carboxylate dehydrogenase (EC 1.5.1.12), encoded by WP_002439641.1.
- ATP + L-Glutamate -> ADP + L-Glutamate 5-phosphate in the cytosol. Glutamate 5-kinase (EC 2.7.2.11), encoded by WP_002444516.1.
- L-Glutamate 5-phosphate + H+ + NADPH -> L-Glutamate 5-semialdehyde + NADP+ + Phosphate in the cytosol. Glutamate-5-semialdehyde dehydrogenase (EC 1.2.1.41), encoded by WP_002444514.1.
- 1-Pyrroline-5-carboxylate + 2 H+ + NADPH -> NADP+ + L-Proline in the cytosol. Pyrroline-5-carboxylate reductase (EC 1.5.1.2), encoded by WP_002443040.1.
- FAD + L-Proline -> 1-Pyrroline-5-carboxylate + FADH2 + H+ in the cytosol. Proline dehydrogenase (EC 1.5.99.8), encoded by WP_002439641.1.
- H2O + NAD+ + Succinic semialdehyde -> 2 H+ + NADH + Succinate in the cytosol. Succinate-semialdehyde dehydrogenase (NAD) (EC 1.2.1.24), encoded by WP_002440975.1 or WP_002442791.1 or WP_002443248.1.
- H2O + NADP+ + Succinic semialdehyde -> 2 H+ + NADPH + Succinate in the cytosol. Succinate-semialdehyde dehydrogenase (NADP) (EC 1.2.1.79), encoded by WP_002440975.1 or WP_002442791.1 or WP_002443248.1.
- H+ + Ornithine -> CO2 + Putrescine in the cytosol. Ornithine Decarboxylase (EC 4.1.1.17), encoded by WP_002441748.1 or WP_002444891.1.
- 2-Oxoglutarate + Ornithine -> L-Glutamate + L-Glutamate 5-semialdehyde in the cytosol. Ornithine transaminase (EC 2.6.1.13), encoded by WP_002441874.1.
- H2O + L-Prolinylglycine -> Glycine + L-Proline in the cytosol. Aminopeptidase (pro-gly), encoded by WP_002439584.1 or WP_002441352.1 or WP_002441775.1 or WP_002444523.1.
- L-Arginine + H+ -> Agmatine + CO2 in the periplasm. Arginine decarboxylase (EC 4.1.1.19), encoded by WP_002443359.1.
- 2 ATP + L-Glutamine + H2O + Bicarbonate -> 2 ADP + Carbamoyl phosphate + L-Glutamate + 2 H+ + Phosphate in the cytosol. Carbamoyl-phosphate synthase (glutamine-hydrolysing) (EC 6.3.5.5), encoded by WP_002464150.1 or WP_014716180.1 or (WP_002464150.1 and WP_014716180.1).
- Glutathionylspermidine + H2O -> Reduced glutathione + Spermidine in the cytosol. Glutathionylspermidine amidase (EC 3.5.1.-, 3.5.1.78), encoded by WP_002443853.1.
- ATP + Reduced glutathione + Spermidine -> ADP + Glutathionylspermidine + H+ + Phosphate in the cytosol. Glutathionylspermidine synthetase (EC 6.3.1.8, 6.3.1.9), encoded by WP_002443853.1.

Subsystem: Arginine and proline metabolism